Organism: Physcomitrium patens
Source: MapMan bin assignment (PLAZA 5.0)

Factor (1):
- LOC112278183 (U3 small nucleolar RNA-associated protein 18 homolog)

Factor (1):
LOC112285100

Factor (2):
LOC112276836, LOC112276850

Factor (1):
LOC112296076

Factor (1):
- LOC112285031 (periodic tryptophan protein 2)

Factor (1):
- LOC112282992 (uncharacterized LOC112282992)

MapMan bin: Protein biosynthesis > ribosome biogenesis > small ribosomal subunit (SSU) > SSU processome > pre-40S ribosomal subunit nuclear assembly > UtpB module
Identifier: 17.1.3.2.1.3
Parent bin: Protein biosynthesis > ribosome biogenesis > small ribosomal subunit (SSU) > SSU processome > pre-40S ribosomal subunit nuclear assembly
Child terms with annotated genes: Protein biosynthesis > ribosome biogenesis > small ribosomal subunit (SSU) > SSU processome > pre-40S ribosomal subunit nuclear assembly > UtpB module > assembly factor (UTP18) (1); Protein biosynthesis > ribosome biogenesis > small ribosomal subunit (SSU) > SSU processome > pre-40S ribosomal subunit nuclear assembly > UtpB module > assembly factor (UTP21) (1); Protein biosynthesis > ribosome biogenesis > small ribosomal subunit (SSU) > SSU processome > pre-40S ribosomal subunit nuclear assembly > UtpB module > assembly factor (UTP12) (2); Protein biosynthesis > ribosome biogenesis > small ribosomal subunit (SSU) > SSU processome > pre-40S ribosomal subunit nuclear assembly > UtpB module > assembly factor (TOZ) (1); Protein biosynthesis > ribosome biogenesis > small ribosomal subunit (SSU) > SSU processome > pre-40S ribosomal subunit nuclear assembly > UtpB module > assembly factor (PWP2/UTP1) (1); Protein biosynthesis > ribosome biogenesis > small ribosomal subunit (SSU) > SSU processome > pre-40S ribosomal subunit nuclear assembly > UtpB module > assembly factor (UTP6) (1)
